Organism: Oryza sativa Kitaake
Source: MapMan bin assignment (PLAZA 5.0)

Genes assigned to this bin (1):
- OsKitaake04g288000

MapMan bin: Photosynthesis > photophosphorylation > cytochrome b6/f complex > assembly > CCB cytochrome b6 maturation system (system IV) > assembly factor (CCB4)
Identifier: 1.1.2.9.1.4
Parent bin: Photosynthesis > photophosphorylation > cytochrome b6/f complex > assembly > CCB cytochrome b6 maturation system (system IV)
